Pathway: Aminoacyl-tRNA biosynthesis - Candidatus Nitrosocosmicus oleophilus
KEGG pathway taa00970
Organism: Candidatus Nitrosocosmicus oleophilus (Prokaryotes > Archaea > Nitrososphaerota > Nitrosocosmicus)
Derived from the reference map by orthology, which does not show that the pathway is active here.
Class: Genetic Information Processing > Translation

Reactions
- L-Tyrosine => L-Tyrosyl-tRNA(Tyr). ATP + L-Tyrosine + tRNA(Tyr) <=> AMP + Diphosphate + L-Tyrosyl-tRNA(Tyr) (R02918, EC 6.1.1.1). Catalysed by tyrosyl-tRNA synthetase: NMY3_03512.
- L-Alanine => L-Alanyl-tRNA. ATP + L-Alanine + tRNA(Ala) <=> AMP + Diphosphate + L-Alanyl-tRNA (R03038, EC 6.1.1.7). Catalysed by alanyl-tRNA synthetase: alaS (NMY3_02654).
- L-Arginine => L-Arginyl-tRNA(Arg). ATP + L-Arginine + tRNA(Arg) <=> AMP + Diphosphate + L-Arginyl-tRNA(Arg) (R03646, EC 6.1.1.19). Catalysed by arginyl-tRNA synthetase: argS (NMY3_02341).
- L-Aspartate => L-Aspartyl-tRNA(Asn). ATP + L-Aspartate + tRNA(Asn) <=> AMP + Diphosphate + L-Aspartyl-tRNA(Asn) (R03647, EC 6.1.1.23). Catalysed by nondiscriminating aspartyl-tRNA synthetase: asnS_1 (NMY3_02651), asnS_2 (NMY3_03112).
- L-Asparagine => L-Asparaginyl-tRNA(Asn). ATP + L-Asparagine + tRNA(Asn) <=> AMP + Diphosphate + L-Asparaginyl-tRNA(Asn) (R03648, EC 6.1.1.22). Catalysed by asparaginyl-tRNA synthetase: asnS_3 (NMY3_03540).
- L-Asparaginyl-tRNA(Asn) => L-Aspartyl-tRNA(Asn). L-Asparaginyl-tRNA(Asn) + L-Glutamate + Orthophosphate + ADP <=> L-Aspartyl-tRNA(Asn) + L-Glutamine + ATP + H2O (R04212, EC 6.3.5.6). Catalysed by aspartyl-tRNA(Asn)/glutamyl-tRNA(Gln) amidotransferase subunit A: gatA_1 (NMY3_02649), gatA_2 (NMY3_03242); aspartyl-tRNA(Asn)/glutamyl-tRNA(Gln) amidotransferase subunit B: gatB_2 (NMY3_02648).
- L-Cysteine => L-Cysteinyl-tRNA(Cys). ATP + L-Cysteine + tRNA(Cys) <=> AMP + Diphosphate + L-Cysteinyl-tRNA(Cys) (R03650, EC 6.1.1.16). Catalysed by cysteinyl-tRNA synthetase: cysS_1 (NMY3_02202), cysS_2 (NMY3_02524).
- Glutaminyl-tRNA => L-Glutamyl-tRNA(Gln). Glutaminyl-tRNA + L-Glutamate + Orthophosphate + ADP <=> L-Glutamyl-tRNA(Gln) + L-Glutamine + ATP + H2O (R03905, EC 6.3.5.7). Catalysed by aspartyl-tRNA(Asn)/glutamyl-tRNA(Gln) amidotransferase subunit A: gatA_1, gatA_2; aspartyl-tRNA(Asn)/glutamyl-tRNA(Gln) amidotransferase subunit B: gatB_2; glutamyl-tRNA(Gln) amidotransferase subunit E: gatB_1 (NMY3_00794); glutamyl-tRNA(Gln) amidotransferase subunit D: ansA (NMY3_00793).
- Glycine => Glycyl-tRNA(Gly). ATP + Glycine + tRNA(Gly) <=> AMP + Diphosphate + Glycyl-tRNA(Gly) (R03654, EC 6.1.1.14). Catalysed by glycyl-tRNA synthetase: glyQS (NMY3_02035).
- L-Histidine => L-Histidyl-tRNA(His). ATP + L-Histidine + tRNA(His) <=> AMP + Diphosphate + L-Histidyl-tRNA(His) (R03655, EC 6.1.1.21). Catalysed by histidyl-tRNA synthetase: hisS (NMY3_00940).
- L-Isoleucine => L-Isoleucyl-tRNA(Ile). ATP + L-Isoleucine + tRNA(Ile) <=> AMP + Diphosphate + L-Isoleucyl-tRNA(Ile) (R03656, EC 6.1.1.5). Catalysed by isoleucyl-tRNA synthetase: ileS (NMY3_02946).
- L-Leucine => L-Leucyl-tRNA. ATP + L-Leucine + tRNA(Leu) <=> AMP + Diphosphate + L-Leucyl-tRNA (R03657, EC 6.1.1.4). Catalysed by leucyl-tRNA synthetase: leuS (NMY3_02624).
- L-Lysine => L-Lysyl-tRNA. ATP + L-Lysine + tRNA(Lys) <=> AMP + Diphosphate + L-Lysyl-tRNA (R03658, EC 6.1.1.6). Catalysed by lysyl-tRNA synthetase, class I: lysS (NMY3_02549).
- L-Methionine => L-Methionyl-tRNA. ATP + L-Methionine + tRNA(Met) <=> AMP + Diphosphate + L-Methionyl-tRNA (R03659, EC 6.1.1.10). Catalysed by methionyl-tRNA synthetase: metG_1 (NMY3_02526).
- L-Phenylalanine => L-Phenylalanyl-tRNA(Phe). ATP + L-Phenylalanine + tRNA(Phe) <=> AMP + Diphosphate + L-Phenylalanyl-tRNA(Phe) (R03660, EC 6.1.1.20). Catalysed by phenylalanyl-tRNA synthetase alpha chain: pheS (NMY3_03000); phenylalanyl-tRNA synthetase beta chain: pheT (NMY3_02999).
- L-Proline => L-Prolyl-tRNA(Pro). ATP + L-Proline + tRNA(Pro) <=> AMP + Diphosphate + L-Prolyl-tRNA(Pro) (R03661, EC 6.1.1.15). Catalysed by prolyl-tRNA synthetase: proS (NMY3_01417).
- L-Serine => L-Seryl-tRNA(Ser). ATP + L-Serine + tRNA(Ser) <=> AMP + Diphosphate + L-Seryl-tRNA(Ser) (R03662, EC 6.1.1.11). Catalysed by seryl-tRNA synthetase: serS (NMY3_03550).
- L-Threonine => L-Threonyl-tRNA(Thr). ATP + L-Threonine + tRNA(Thr) <=> AMP + Diphosphate + L-Threonyl-tRNA(Thr) (R03663, EC 6.1.1.3). Catalysed by threonyl-tRNA synthetase: thrS (NMY3_02464).
- L-Tryptophan => L-Tryptophanyl-tRNA(Trp). ATP + L-Tryptophan + tRNA(Trp) <=> AMP + Diphosphate + L-Tryptophanyl-tRNA(Trp) (R03664, EC 6.1.1.2). Catalysed by tryptophanyl-tRNA synthetase: trpS (NMY3_03001).
- L-Valine => L-Valyl-tRNA(Val). ATP + L-Valine + tRNA(Val) <=> AMP + Diphosphate + L-Valyl-tRNA(Val) (R03665, EC 6.1.1.9). Catalysed by valyl-tRNA synthetase: valS (NMY3_00446).
- L-Aspartate => L-Aspartyl-tRNA(Asp). tRNA(Asp) + L-Aspartate + ATP <=> L-Aspartyl-tRNA(Asp) + Diphosphate + AMP (R05577, EC 6.1.1.23). Catalysed by nondiscriminating aspartyl-tRNA synthetase: asnS_1, asnS_2.
- L-Glutamate => L-Glutamyl-tRNA(Glu). tRNA(Glu) + L-Glutamate + ATP <=> L-Glutamyl-tRNA(Glu) + Diphosphate + AMP (R05578, EC 6.1.1.17). Catalysed by glutamyl-tRNA synthetase: glnS (NMY3_02135).
- L-Serine => L-Seryl-tRNA(Sec). ATP + L-Serine + tRNA(Sec) <=> AMP + Diphosphate + L-Seryl-tRNA(Sec) (R08218, EC 6.1.1.11). Catalysed by seryl-tRNA synthetase: serS.

Other genes on the map
- NMY3_02050: tRNA-Ala [K14218]
- NMY3_03102: tRNA-Ala [K14218]
- NMY3_03156: tRNA-Ala [K14218]
- NMY3_01235: tRNA-Arg [K14219]
- NMY3_02456: tRNA-Arg [K14219]
- NMY3_02487: tRNA-Arg [K14219]
- NMY3_03331: tRNA-Cys [K14222]
- NMY3_00957: tRNA-Gln [K14223]
- NMY3_02938: tRNA-Gly [K14225]
- NMY3_03708: tRNA-Gly [K14225]
- NMY3_02957: tRNA-Ile [K14227]
- NMY3_02126: tRNA-Leu [K14228]
- NMY3_00387: tRNA-Lys [K14229]
- NMY3_01478: tRNA-Lys [K14229]
- NMY3_02514: tRNA-Met [K14230]
- NMY3_02827: tRNA-Met [K14230]
- NMY3_00473: tRNA-Pro [K14232]
- NMY3_00560: tRNA-Lys [K14232]
- NMY3_00962: tRNA-Pro [K14232]
- NMY3_02665: tRNA-Ser [K14233]
- NMY3_00605: tRNA-Thr [K14234]
- NMY3_02331: tRNA-Thr [K14234]
- NMY3_03285: tRNA-Thr [K14234]
- NMY3_00572: tRNA-Val [K14237]
- NMY3_02240: tRNA-Val [K14237]
- NMY3_03450: tRNA-Val [K14237]

Compounds on the reference map, across all species
L-Glutamate; Glycine; L-Alanine; L-Lysine; L-Aspartate; L-Arginine; L-Glutamine; L-Serine; L-Methionine; L-Tryptophan; L-Phenylalanine; L-Tyrosine; L-Cysteine; Tetrahydrofolate; L-Leucine; L-Histidine; L-Proline; L-Asparagine; L-Valine; L-Threonine; 10-Formyltetrahydrofolate; L-Isoleucine; L-Alanyl-tRNA; O-Phospho-L-serine; L-Lysyl-tRNA; L-Leucyl-tRNA; L-Arginyl-tRNA(Arg); Glutaminyl-tRNA; Glycyl-tRNA(Gly); L-Methionyl-tRNA; L-Seryl-tRNA(Ser); L-Valyl-tRNA(Val); L-Prolyl-tRNA(Pro); L-Tyrosyl-tRNA(Tyr); L-Aspartyl-tRNA(Asp); L-Glutamyl-tRNA(Glu); L-Histidyl-tRNA(His); L-Threonyl-tRNA(Thr); L-Cysteinyl-tRNA(Cys); L-Isoleucyl-tRNA(Ile); N-Formylmethionyl-tRNA; L-Asparaginyl-tRNA(Asn); L-Phenylalanyl-tRNA(Phe); L-Tryptophanyl-tRNA(Trp); L-Glutamyl-tRNA(Gln); L-Aspartyl-tRNA(Asn); L-Seryl-tRNA(Sec); L-Selenocysteinyl-tRNA(Sec); L-Pyrrolysine; O-Phosphoseryl-tRNA(Sec); O-Phosphoseryl-tRNA(Cys); L-Pyrrolysyl-tRNA(Pyl)

Related pathways
- Alanine, aspartate and glutamate metabolism; Glycine, serine and threonine metabolism; Cysteine and methionine metabolism; Valine, leucine and isoleucine biosynthesis; Lysine biosynthesis; Arginine and proline metabolism; Histidine metabolism; Phenylalanine, tyrosine and tryptophan biosynthesis
